Organism: Homo sapiens

Components:
1. GLRX3 (Glutaredoxin-3, UniProt O76003)
2. NUBP1 (Cytosolic Fe-S cluster assembly factor NUBP1, UniProt P53384)
3. CIAPIN1 (Anamorsin, UniProt Q6FI81)
4. BOLA2 (BolA-like protein 2, UniProt Q9H3K6)
5. NDOR1 (NADPH-dependent diflavin oxidoreductase 1, UniProt Q9UHB4)

hu.MAP: huMAP3_04338.1
Evidence: machine learning method evidence used in automatic assertion (ECO:0008004)

Complex: Predicted complex BOLA2-CIAPIN1-GLRX3-NDOR1 and others
Complex Portal accession: CPX-22766